Tricarboxylic acid cycle in Candidatus Jettenia caeni

Class: Carbohydrate metabolism. Proteins placed by automatic annotation (unreviewed entries).

Sub-pathway: isocitrate from oxaloacetate
Step 2 of 2: aconitate hydratase (EC 4.2.1.3). Genes: KSU1_D0429 (I3IPU3)
  citrate = D-threo-isocitrate [RHEA:10336]

Sub-pathway: succinate from succinyl-CoA (ligase route)
Step 1 of 1: succinate--CoA ligase (ADP-forming) (EC 6.2.1.5); succinate--CoA ligase (GDP-forming) (EC 6.2.1.4). Genes: sucD (KSU1_D0836, I3IR00), sucC (KSU1_D0837, I3IR01)
  succinate + ATP + CoA = succinyl-CoA + ADP + phosphate [RHEA:17661]
  GTP + succinate + CoA = succinyl-CoA + GDP + phosphate [RHEA:22120]
